Thiamine biosynthesis in Tatumella citrea DSM 13699

Genome GCF_002163585.1 (Gammaproteobacteria); 9 of 11 orthologous groups present.

- ThiC, 4-amino-2-methyl-5-hydroxymethylpyrimidine (HMP) synthase ThiC (COG0422; EC 4.1.99.17): A7K98_RS18515 (WP_087489880.1, 639 aa)
- ThiD, Hydroxymethylpyrimidine/phosphomethylpyrimidine kinase (COG0351; EC 2.7.1.49;EC 2.7.4.7): A7K98_RS13390 (WP_087489016.1, 266 aa)
- ThiS, Sulfur carrier protein ThiS (COG2104): A7K98_RS18530 (WP_087489883.1, 66 aa)
- ThiE, Thiamine monophosphate synthase (COG0352; EC 2.5.1.3): A7K98_RS18520 (WP_087489881.1, 216 aa)
- ThiI, Adenylyl- and sulfurtransferase ThiI (COG0301; EC 2.8.1.4): A7K98_RS05320 (WP_087487630.1, 482 aa)
- ThiG, Thiazole synthase ThiGH, ThiG subunit (COG2022; EC 2.8.1.10): A7K98_RS18535 (WP_087489884.1, 261 aa)
- ThiH, 2-iminoacetate synthase ThiH (COG1060; EC 4.1.99.19): A7K98_RS18540 (WP_087489885.1, 375 aa)
- ThiL, Thiamine monophosphate kinase (COG0611; EC 2.7.4.16): A7K98_RS05295 (WP_087487625.1, 325 aa)
- ThiM, Hydroxyethylthiazole kinase (COG2145; EC 2.7.1.50): A7K98_RS13395 (WP_087489017.1, 271 aa)
Not found in this genome: ThiN (COG1564), ThiR (COG1992)
